EMBL GEMs Leptospira alstonii GWTS 1: Transport
Organism: Leptospira alstonii GWTS 1
41 reactions and 30 genes.
The model file names no subsystems; reactions are grouped by the subsystem or pathway that their identifiers have in BiGG, VMH, KEGG or MetaCyc, so a group may be only a fragment of its pathway.

1. 2 Phosphoglycolate transport inout via proton symport
   H+ [extracellular space] + 2-Phosphoglycolate [extracellular space] <=> 2-Phosphoglycolate [cytosol] + H+ [cytosol]

2. L arabinitol transport via passive diffusion
   L Arabinitol [extracellular space] <=> L Arabinitol [cytosol]

3. L asparagine reversible transport via proton symport
   L-Asparagine [extracellular space] + H+ [extracellular space] <=> L-Asparagine [cytosol] + H+ [cytosol]

4. L aspartate reversible transport via proton symport
   L-Aspartate [extracellular space] + H+ [extracellular space] <=> L-Aspartate [cytosol] + H+ [cytosol]
   Genes: WP_069605706.1

5. Calcium efflux  via ABC system, EC 3.6.3, 3.6.3.8
   ATP [cytosol] + Calcium [cytosol] + H2O [cytosol] => ADP [cytosol] + H+ [cytosol] + Phosphate [cytosol] + Calcium [extracellular space]
   Genes: WP_069609539.1

6. Cadminum transport out via antiport
   Cadmium [cytosol] + H+ [extracellular space] + Potassium [extracellular space] => H+ [cytosol] + Potassium [cytosol] + Cadmium [extracellular space]
   Genes: WP_069607291.1

7. Citrate transport in via Ni complex
   Citrate [extracellular space] + H+ [extracellular space] + Nickel [extracellular space] => Citrate [cytosol] + H+ [cytosol] + Nickel [cytosol]

8. Cobalt (Co+2) transport via diffusion (extracellular to cytoplasm)
   Co2+ [cytosol] <=> Co2+ [extracellular space]
   Genes: WP_069608018.1

9. Chromate transport out via proton antiport
   H+ [extracellular space] + Chromate [cytosol] => H+ [cytosol] + Chromate [extracellular space]

10. Cytosine transport in via proton symport
   Cytosine [extracellular space] + H+ [extracellular space] => Cytosine [cytosol] + H+ [cytosol]

11. Copper export via ATPase, EC 3.6.3.4
   ATP [cytosol] + Cu2+ [cytosol] + H2O [cytosol] => ADP [cytosol] + H+ [cytosol] + Phosphate [cytosol] + Cu2+ [extracellular space]
   Genes: WP_069606172.1 or WP_069608060.1

12. D-alanine transport via proton symport
   D-Alanine [extracellular space] + H+ [extracellular space] <=> D-Alanine [cytosol] + H+ [cytosol]
   Genes: WP_069607673.1

13. Dextrin transport in via proton symport
   H+ [extracellular space] + Dextrin [extracellular space] => H+ [cytosol] + Dextrin [cytosol]

14. D-serine transport via proton symport
   H+ [extracellular space] + D-Serine [extracellular space] <=> H+ [cytosol] + D-Serine [cytosol]
   Genes: WP_069607673.1

15. Ethanolamine transport inout via proton symport
   Ethanolamine [extracellular space] + H+ [extracellular space] => Ethanolamine [cytosol] + H+ [cytosol]
   Genes: WP_069608431.1

16. Iron (II) transport via ABC system
   ATP [cytosol] + H2O [cytosol] + Fe2+ [extracellular space] => ADP [cytosol] + Fe2+ [cytosol] + H+ [cytosol] + Phosphate [cytosol]
   Genes: WP_069607646.1 or WP_069608151.1

17. D-fructose transport via PEP:Pyr PTS
   Phosphoenolpyruvate [cytosol] + D-Fructose [extracellular space] => D-Fructose 1-phosphate [cytosol] + Pyruvate [cytosol]
   Genes: WP_069608426.1

18. D galactose transport in via proton symport
   D-Galactose [extracellular space] + H+ [extracellular space] => D-Galactose [cytosol] + H+ [cytosol]
   Genes: WP_069606339.1

19. L-glutamate transport via ABC system, EC 3.6.3.21
   ATP [cytosol] + H2O [cytosol] + L-Glutamate [extracellular space] => ADP [cytosol] + L-Glutamate [cytosol] + H+ [cytosol] + Phosphate [cytosol]
   Genes: WP_069608986.1 and WP_069609051.1

20. L glutamate transport via proton symport  reversible
   L-Glutamate [extracellular space] + H+ [extracellular space] <=> L-Glutamate [cytosol] + H+ [cytosol]
   Genes: WP_069605706.1

21. Glycerol 3 phosphate transport in via proton symport
   Glycerol 3-phosphate [extracellular space] + H+ [extracellular space] => Glycerol 3-phosphate [cytosol] + H+ [cytosol]
   Genes: WP_069605913.1

22. Glycine betaine transport via proton symport, reversible
   Glycine betaine [extracellular space] + H+ [extracellular space] <=> Glycine betaine [cytosol] + H+ [cytosol]

23. Glycerol-3-phosphate : phosphate antiporter
   Phosphate [cytosol] + Glycerol 3-phosphate [extracellular space] => Glycerol 3-phosphate [cytosol] + Phosphate [extracellular space]
   Genes: WP_069605913.1

24. Glycerol transport via uniport (facilitated diffusion)
   Glycerol [extracellular space] => Glycerol [cytosol]
   Genes: WP_069608446.1

25. Hexadecanoate transport via proton symport
   H+ [periplasm] + Hexadecanoate (n-C16:0) [periplasm] => H+ [cytosol] + Hexadecanoate (n-C16:0) [cytosol]
   Genes: WP_069609443.1

26. Hexanesulfonate transport via ABC system
   ATP [cytosol] + H2O [cytosol] + Hexanesulfonate [extracellular space] => ADP [cytosol] + H+ [cytosol] + Phosphate [cytosol] + Hexanesulfonate [cytosol]

27. Potassium ABC transporter, EC 3.6.3.12
   ATP [cytosol] + H2O [cytosol] + Potassium [extracellular space] => ADP [cytosol] + H+ [cytosol] + Potassium [cytosol] + Phosphate [cytosol]
   Genes: WP_069606295.1 and WP_069606296.1 and WP_069606297.1

28. Malate HNa lactate antiporter
   L-Lactate [cytosol] + Sodium [cytosol] + 2 H+ [extracellular space] + L-Malate [extracellular space] => 2 H+ [cytosol] + L-Malate [cytosol] + L-Lactate [extracellular space] + Sodium [extracellular space]
   Genes: WP_083244117.1

29. MALTHPabc
   ATP [cytosol] + H2O [cytosol] + Maltoheptaose [extracellular space] => ADP [cytosol] + H+ [cytosol] + Maltoheptaose [cytosol] + Phosphate [cytosol]

30. L-methionine transport via ABC system
   ATP [cytosol] + H2O [cytosol] + L-Methionine [extracellular space] => ADP [cytosol] + H+ [cytosol] + L-Methionine [cytosol] + Phosphate [cytosol]
   Genes: WP_069606471.1 and WP_069606472.1 and WP_069609125.1

31. Magnesium transport in/out via permease (no H+)
   Magnesium [extracellular space] => Magnesium [cytosol]
   Genes: WP_069605987.1 or WP_069608018.1 or WP_069609225.1

32. Manganese transport in via proton symport
   H+ [extracellular space] + Mn2+ [extracellular space] => H+ [cytosol] + Mn2+ [cytosol]

33. Ammonia ireversible transport (periplasm)
   H+ [periplasm] + Ammonium [periplasm] => H+ [cytosol] + Ammonium [cytosol]
   Genes: WP_069606403.1 or WP_083244174.1

34. Nitrate transport in via proton symport
   H+ [extracellular space] + Nitrate [extracellular space] => H+ [cytosol] + Nitrate [cytosol]
   Genes: WP_069605901.1

35. Pdima translocase
   Phthiocerol dimycocerosate A (Mtb) [cytosol] => Phthiocerol dimycocerosate A (Mtb) [extracellular space]

36. Putrescine transport via ABC system, EC 3.6.3.31
   ATP [cytosol] + H2O [cytosol] + Putrescine [extracellular space] => ADP [cytosol] + H+ [cytosol] + Phosphate [cytosol] + Putrescine [cytosol]

37. Sulfate transport in via proton symport
   H+ [extracellular space] + Sulfate [extracellular space] => H+ [cytosol] + Sulfate [cytosol]
   Genes: WP_069609023.1

38. Sulfur diffusion
   Sulfur [extracellular space] <=> Sulfur [cytosol]
   Genes: none (spontaneous)

39. Sucrose transport via PEP:Pyr PTS
   Phosphoenolpyruvate [cytosol] + Sucrose [extracellular space] => Pyruvate [cytosol] + Sucrose 6-phosphate [cytosol]

40. Urate permease
   H+ [extracellular space] + Urate [extracellular space] <=> H+ [cytosol] + Urate [cytosol]

41. Zinc transport out via antiport
   Zinc [cytosol] + H+ [extracellular space] + Potassium [extracellular space] => H+ [cytosol] + Potassium [cytosol] + Zinc [extracellular space]
   Genes: WP_069607291.1